LPS core biosynthesis in Sphaerisporangium krabiense

Class: Bacterial outer membrane biogenesis. Proteins placed by automatic annotation (unreviewed entries).

Member: D-glycero-beta-D-manno-heptose 1-phosphate adenylyltransferase (EC 2.7.7.70). Genes: BJ981_001359 (A0A7W9DPS3)
  D-glycero-beta-D-manno-heptose 1-phosphate + ATP + H(+) = ADP-D-glycero-beta-D-manno-heptose + diphosphate [RHEA:27465]
